Organism: Mus musculus
Source: Rat Genome Database disease ontology annotations
Evidence codes: ISO sequence orthology

Genes annotated directly (1):
- Vrk1 (vaccinia related kinase 1): ISO from ClinVar PMID:18414213

Further genes annotated to more specific terms (9):
Coq7, Dnajb2, Sigmar1, Vwa1, Plekhg5, Reep1, Ighmbp2, Sord, Rtn2

Disease: autosomal recessive distal hereditary motor neuronopathy
A spinal muscular atrophy that has material basis in autosomal recessive inheritance.
Identifier: DOID:0111197
Synonyms: autosomal recessive distal spinal muscular atrophy
Parent terms: is a autosomal recessive disease; is a spinal muscular atrophy
Child terms with annotated genes: autosomal recessive distal hereditary motor neuronopathy 6 (1); autosomal recessive distal hereditary motor neuronopathy 7 (1); autosomal recessive distal hereditary motor neuronopathy 8 (1); autosomal recessive distal hereditary motor neuronopathy 9 (1); autosomal recessive distal hereditary motor neuronopathy 10 (1); autosomal recessive distal hereditary motor neuronopathy 1 (1); autosomal recessive distal hereditary motor neuronopathy 2 (1); autosomal recessive distal hereditary motor neuronopathy 4 (1); autosomal recessive distal hereditary motor neuronopathy 5 (1); autosomal recessive distal hereditary motor neuronopathy 11 (1)
